L-threonine biosynthesis in Streptomyces mutabilis

Class: Amino-acid biosynthesis. Proteins placed by automatic annotation (unreviewed entries).

Sub-pathway: L-threonine from L-aspartate
Step 1 of 5: aspartate kinase (EC 2.7.2.4). Genes: FM21_01205 (A0A086N0Z2)
  L-aspartate + ATP = 4-phospho-L-aspartate + ADP [RHEA:23776]
Step 2 of 5: aspartate-semialdehyde dehydrogenase (EC 1.2.1.11). Genes: asd (FM21_01210, A0A086N0Z3), asd (FM21_05005, A0A086N2Y1)
  L-aspartate 4-semialdehyde + phosphate + NADP(+) = 4-phospho-L-aspartate + NADPH + H(+) [RHEA:24284]
Step 3 of 5: homoserine dehydrogenase (EC 1.1.1.3). Genes: FM21_23120 (A0A086MXS1)
  L-homoserine + NAD(+) = L-aspartate 4-semialdehyde + NADH + H(+) [RHEA:15757]
  L-homoserine + NADP(+) = L-aspartate 4-semialdehyde + NADPH + H(+) [RHEA:15761]
Step 4 of 5: homoserine kinase (EC 2.7.1.39). Genes: thrB (FM21_23110, A0A086MXR9)
  L-homoserine + ATP = O-phospho-L-homoserine + ADP + H(+) [RHEA:13985]
Step 5 of 5: threonine synthase (EC 4.2.3.1). Genes: FM21_23115 (A0A086MXS0)
  O-phospho-L-homoserine + H2O = L-threonine + phosphate [RHEA:10840]
